One subsystem of 2490857.3 (emmamglass/ProbioticsAndWomensHealth), a genome-scale metabolic model of Lautropia dentalis: 39 reactions.
The model file names no subsystems; reactions are grouped by the subsystem or pathway that their identifiers have in BiGG, VMH, KEGG or MetaCyc, so a group may be only a fragment of its pathway.

- H2O [extracellular] + L-Tyrosine [extracellular] + ATP [cytosol] => ADP [cytosol] + Phosphate [cytosol] + H+ [cytosol] + L-Tyrosine [cytosol]. ATP phosphohydrolase (polar-amino-acid-importing) (EC 3.6.3.21), no gene assigned.
- Mg [extracellular] <=> Mg [cytosol]. magnesium transport in/out via permease (no H+) (EC 1.A.35.-.-), no gene assigned.
- L-Proline [extracellular] + H2O [extracellular] + ATP [cytosol] => ADP [cytosol] + Phosphate [cytosol] + H+ [cytosol] + L-Proline [cytosol]. Nonpolar-Amino-Acid-Transporting Atpase (EC 3.6.3.22), no gene assigned.
- L-Proline [extracellular] <=> L-Proline [cytosol]. L-proline transport via diffusion (extracellular to periplasm), no gene assigned.
- Choline [extracellular] + H2O [extracellular] + ATP [cytosol] => ADP [cytosol] + Phosphate [cytosol] + H+ [cytosol] + Choline [cytosol]. Choline Transport Via Abc System, no gene assigned.
- Nicotinamide [extracellular] <=> Nicotinamide [cytosol]. Nicotinamide acid uptake, no gene assigned.
- Mn2+ [extracellular] + H2O [extracellular] + ATP [cytosol] <=> Mn2+ [cytosol] + ADP [cytosol] + Phosphate [cytosol] + H+ [cytosol]. Abc-Type Manganese Permease Complex (EC 3.6.3.35, 3.A.1.15.-, 7.2.2.c), no gene assigned.
- Deoxycytidine [extracellular] <=> Deoxycytidine [cytosol]. deoxycytidine transport via diffusion (extracellular to periplasm), no gene assigned.
- 2 L-Phenylalanine [extracellular] + 2 H+ [extracellular] <=> 2 L-Phenylalanine [cytosol] + 2 H+ [cytosol]. Cotransport of L-phenylalanine and H+, no gene assigned.
- Thiamin [extracellular] <=> Thiamin [cytosol]. Thiamine transport via diffusion (extracellular to periplasm), no gene assigned.
- L-Tryptophan [extracellular] <=> L-Tryptophan [cytosol]. tryptophan uptake, no gene assigned.
- Nitrite [extracellular] + 3 Menaquinol 8 [extracellular] + H+ [extracellular] => 3 Menaquinone 8 [cytosol] + 2 H2O [cytosol] + NH3 [cytosol]. nitrite Reductase (Menaquinole-8, periplasm), no gene assigned.
- Trithionate [extracellular] + Menaquinol 8 [extracellular] <=> Sulfite [cytosol] + H2S2O3 [cytosol] + Menaquinone 8 [cytosol]. Trithionate Reductase, no gene assigned.
- 2 H+ [extracellular] + 2 L-Leucine [extracellular] <=> 2 H+ [cytosol] + 2 L-Leucine [cytosol]. Cotransport of L-leucine and H+, no gene assigned.
- H+ [extracellular] + Riboflavin [extracellular] <=> H+ [cytosol] + Riboflavin [cytosol]. Riboflavin Transport In Via Proton Symport, no gene assigned.
- Pyridoxol [extracellular] <=> Pyridoxol [cytosol]. Vitamin B6 Transport (Plasma Membrane), no gene assigned.
- 2 L-Methionine [extracellular] + 2 H+ [extracellular] <=> 2 L-Methionine [cytosol] + 2 H+ [cytosol]. Cotransport of L-methionine and H+, no gene assigned.
- Adenosine [extracellular] <=> Adenosine [cytosol]. adenosine transport via diffusion (extracellular to periplasm), no gene assigned.
- BIOT [extracellular] <=> BIOT [cytosol]. TRANS-RXN0-240.cp, no gene assigned.
- 3 ADP [cytosol] + 3 Phosphate [extracellular] + 14 H+ [extracellular] <=> 3 H2O [cytosol] + 3 ATP [cytosol] + 11 H+ [cytosol]. Light_rxn_2, no gene assigned.
- 2 H+ [extracellular] + 2 L-Histidine [extracellular] <=> 2 H+ [cytosol] + 2 L-Histidine [cytosol]. Cotransport of L-histidine and H+, no gene assigned.
- 2 NADPH [cytosol] + O2 [cytosol] + 14 H+ [cytosol] => 2 H2O [extracellular] + 2 NADP [cytosol] + 12 H+ [extracellular]. Light_rxn_1, no gene assigned.
- L-Valine [extracellular] + H2O [extracellular] + ATP [cytosol] => ADP [cytosol] + Phosphate [cytosol] + H+ [cytosol] + L-Valine [cytosol]. Nonpolar-Amino-Acid-Transporting Atpase (EC 3.6.3.22), no gene assigned.
- H2O [extracellular] + ATP [cytosol] + K+ [extracellular] <=> ADP [cytosol] + Phosphate [cytosol] + H+ [cytosol] + K+ [cytosol]. K(+)-Importing Atpase (EC 3.6.3.10, 3.6.3.12, 7.2.2.d), no gene assigned.
- Folate [extracellular] <=> Folate [cytosol]. Folate Transport (Plasma Membrane), no gene assigned.
- Co2+ [extracellular] + H2O [extracellular] + ATP [cytosol] <=> ADP [cytosol] + Phosphate [cytosol] + H+ [cytosol] + Co2+ [cytosol]. Rxnbwi-115367.Ce, no gene assigned.
- 2 Cl- [extracellular] + H+ [extracellular] <=> H+ [cytosol] + 2 Cl- [cytosol]. Chloride/Proton Antiport, no gene assigned.
- H2O [extracellular] + ATP [cytosol] + Ca2+ [extracellular] <=> ADP [cytosol] + Phosphate [cytosol] + Ca2+ [cytosol] + H+ [cytosol]. calcium efflux  via ABC system (EC 3.6.3.-, 3.6.3.8, 7.2.2.h), no gene assigned.
- PAN [extracellular] <=> PAN [cytosol]. Pantothenate transport via diffusion (extracellular to periplasm), no gene assigned.
- L-Asparagine [extracellular] + Na+ [extracellular] <=> L-Asparagine [cytosol] + Na+ [cytosol]. Asparagine/Na+ symporter, no gene assigned.
- L-Arginine [extracellular] + L-Glutamine [extracellular] <=> L-Arginine [cytosol] + L-Glutamine [cytosol]. sodium independent glutamine/arginine exchange, no gene assigned.
- 2 L-Alanine [extracellular] + 2 H+ [extracellular] <=> 2 L-Alanine [cytosol] + 2 H+ [cytosol]. Cotransport of L-alanine and H+, no gene assigned.
- L-Isoleucine [extracellular] + Na+ [extracellular] <=> L-Isoleucine [cytosol] + Na+ [cytosol]. L-Isoleucine Transport In Via Sodium Symport, no gene assigned.
- 2 H+ [extracellular] + 2 L-Cysteine [extracellular] <=> 2 H+ [cytosol] + 2 L-Cysteine [cytosol]. Cotransport of L-cysteine and H+, no gene assigned.
- L-Lysine [extracellular] + H2O [extracellular] + ATP [cytosol] => ADP [cytosol] + Phosphate [cytosol] + L-Lysine [cytosol] + H+ [cytosol]. Atp Phosphohydrolase (Polar-Amino-Acid-Importing) (EC 3.6.3.21), no gene assigned.
- 2 L-Serine [extracellular] + 2 H+ [extracellular] <=> 2 L-Serine [cytosol] + 2 H+ [cytosol]. Cotransport of L-serine and H+, no gene assigned.
- 2 Glycine [extracellular] + 2 H+ [extracellular] <=> 2 Glycine [cytosol] + 2 H+ [cytosol]. Cotransport of L-glycine and H+, no gene assigned.
- H+ [extracellular] + L-Threonine [extracellular] <=> H+ [cytosol] + L-Threonine [cytosol]. Trans-Rxnbwi-115637.Ce.Maizeexp.Thr_Thr, no gene assigned.
- L-Glutamate [extracellular] + L-Aspartate [extracellular] <=> L-Glutamate [cytosol] + L-Aspartate [cytosol]. aspartate-glutamate peroxisomal shuttle, no gene assigned.

Subsystem: Transport